Organism: Oryza sativa ssp. indica
Source: MapMan bin assignment (PLAZA 5.0)

Genes assigned to this bin (4):
OsR498G0203146000.01, OsR498G0305327300.01, OsR498G1221874400.01, OsR498G1221876500.01

MapMan bin: Phytohormone action > jasmonic acid > biosynthesis > 13-lipoxygenase (LOX)
Identifier: 11.7.1.2
Parent bin: Phytohormone action > jasmonic acid > biosynthesis
